Reactions with no subsystem in Schwartzia succinivorans DSM 10502
Subsystem of AGORA2 Schwartzia succinivorans DSM 10502, a genome-scale metabolic model of Schwartzia succinivorans DSM 10502, version 2.01. It holds 12 reactions and 4 genes.

- ADP [cytosol] + 4 H+ [periplasm] + phosphate [cytosol] => ATP [cytosol] + H2O [cytosol] + 3 H+ [cytosol]. ATP synthase (four protons for one ATP), periplasmatic, no gene assigned.
- 2 H+ [cytosol] + 0.5 O2 [cytosol] + Ubiquinol-8 [cytosol] => H2O [cytosol] + 2 H+ [periplasm] + Ubiquinone-8 [cytosol]. cytochrome oxidase bd (ubiquinol-8: 2 protons), periplasmatic, no gene assigned.
- Hydrogen [cytosol] + 2 H+ [cytosol] + Ubiquinone-8 [cytosol] => 2 H+ [periplasm] + Ubiquinol-8 [cytosol]. hydrogenase (ubiquinone-8: 2 protons), periplasmatic, no gene assigned.
- 2-Demethylmenaquinone 8 + Hydrogen => 2-Demethylmenaquinol 8 in the cytosol. Hydrogenase (Demethylmenaquinone-8: 2 protons) (EC 1.12.99.6), encoded by BUA83_RS12255 and BUA83_RS12250. MetaNetX MNXR69268.
- H+ + NADH + Ubiquinone-8 => NAD+ + Ubiquinol-8 in the cytosol. NADH dehydrogenase (ubiquinone-8 ) (EC 1.6.5.3), encoded by BUA83_RS07570. MetaNetX MNXR83430.
- 4.5 H+ [cytosol] + NADH [cytosol] + Ubiquinone-8 [cytosol] => 3.5 H+ [periplasm] + NAD+ [cytosol] + Ubiquinol-8 [cytosol]. NADH dehydrogenase (ubiquinone-8 & 3.5 protons), periplasmatic, no gene assigned.
- 2-Demethylmenaquinone 8 + H+ + NADH => 2-Demethylmenaquinol 8 + NAD+ in the cytosol. NADH dehydrogenase (demethylmenaquinone-8 & 0 protons) (EC 1.6.5.3), encoded by BUA83_RS07570. MetaNetX MNXR26765.
- 6 Ferricytochrome c + 2 H2O + Ammonium <=> 6 Ferrocytochrome C + 8 H+ + Nitrite in the cytosol. Cytochrome c nitrite reductase (EC 1.7.2.2), encoded by BUA83_RS10280. MetaNetX MNXR93873.
- 2 H+ [cytosol] + Menaquinol 8 [cytosol] + 0.5 O2 [cytosol] => H2O [cytosol] + 2 H+ [periplasm] + Menaquinone 8 [cytosol]. cytochrome oxidase bd (menaquinol-8: 2 protons), periplasmatic, no gene assigned.
- Hydrogen [cytosol] + 2 H+ [cytosol] + Menaquinone 8 [cytosol] => 2 H+ [periplasm] + Menaquinol 8 [cytosol]. Hydrogenase (menaquinone8: 2 protons), periplasmatic, no gene assigned.
- H+ + Menaquinone 8 + NADH => Menaquinol 8 + NAD+ in the cytosol. NADH dehydrogenase (menaquinone-8 & 0 protons) (EC 1.6.5.3), encoded by BUA83_RS07570. MetaNetX MNXR83428.
- 0.0079397 10-Formyltetrahydrofolate + 0.0079397 2-Demethylmenaquinone 8 + 0.0079397 5-Methyltetrahydrofolate + 0.0079397 acyl carrier protein + 0.0018061 Peptidoglycan polymer (n subunits) + 0.0079397 Adenosylcobalamin + 0.26756 L-alanine + 0.0079397 S-Adenosyl-L-methionine + 0.1934 L-arginine + 0.14833 L-asparagine + 0.14833 L-aspartate + 41.2914 ATP + 0.0079397 calcium(2+) + 0.0079397 Chloride + 0.0085871 cardiolipin (tetraoctadecanoyl, n-C18:0) + 0.0085871 cardiolipin (14-methyl-hexadecanoyl, anteiso-C17) + 0.0085871 cardiolipin (15-methyl-hexadecanoyl, iso-C17) + 0.0079397 CoA + 0.0079397 Co2+ + 0.025039 core oligosaccharide lipid A + 0.026124 CTP + 0.0079397 Cu2+ + 0.056954 L-cysteine + 0.01427 dATP + 0.012604 dCTP + 0.012604 dGTP + DNA replication + 0.02504 dTDP-L-rhamnose + 0.01427 dTTP + 0.0079397 FAD + 0.0079397 Fe2+ + 0.0079397 Fe3+ + 0.261 L-glutamine + 0.261 L-glutamate + 0.40933 Glycine + 0.0079397 Reduced glutathione + 0.042403 GTP + 41.257 H+ + 0.081948 L-histidine + 0.27043 L-isoleucine + 0.0079397 potassium + 0.02504 KDO(2)-lipid IV(A) with laurate + 0.34746 L-leucine + 0.3237 L-lysine + 0.1135 L-methionine + 0.0079397 magnesium + 0.0079397 Mn2+ + 0.0079397 Menaquinone 8 + 0.0079397 NAD+ + 0.0079397 NADP+ + 0.0085871 phosphatidylethanolamine (dioctadecanoyl, n-C18:0) + 0.0085871 Phosphatidylethanolamine (14-methyl-hexadecanoyl, anteiso-C17) + 0.0085871 Phosphatidylethanolamine (15-methyl-hexadecanoyl, iso-C17) + 0.0085871 Phosphatidylglycerol (dioctadecanoyl, n-C18:0) + 0.0085871 Phosphatidylglycerol (14-methyl-hexadecanoyl, anteiso-C17) + 0.0085871 Phosphatidylglycerol (15-methyl-hexadecanoyl, iso-C17) + 0.17619 L-phenylalanine + 0.0079397 Protoheme + 0.16103 L-proline + Protein biosynthesis + 0.0079397 Putrescine + 0.0079397 Pyridoxal 5-phosphate + 0.0079397 Ubiquinone-8 + 0.0079397 Riboflavin + RNA transcription + 0.21675 L-serine + 0.0079397 Siroheme + 0.0079397 sulfate + 0.0079397 Spermidine + 0.0079397 5,6,7,8-Tetrahydrofolate + 0.0079397 Thiamine diphosphate + 0.18684 L-threonine + 0.054496 L-tryptophan + 0.11104 L-tyrosine + 0.0018061 Undecaprenyl diphosphate + 0.028225 UTP + 0.30772 L-valine + 0.0079397 Zinc => 0.0072242 Peptidoglycan polymer (n-1 subunits) + 41.257 ADP + 0.0079397 apoprotein + Produced biomass + 0.0079397 Cobinamide + 0.0079397 5,6-Dimethylbenzimidazole + 45.354 H2O + 41.2491 phosphate + 0.1849 Diphosphate in the cytosol. bio1, no gene assigned.